Pathway: Fatty acid biosynthesis - Desulfobulbus oralis
KEGG pathway deo00061
Organism: Desulfobulbus oralis (Prokaryotes > Bacteria > Thermodesulfobacteriota > Desulfobulbus)
Derived from the reference map by orthology, which does not show that the pathway is active here.
Class: Metabolism > Lipid metabolism

## Fatty acid biosynthesis, elongation (module M00083, complete in this genome)
Step 1: Acetyl-[acyl-carrier protein] + Malonyl-[acyl-carrier protein] => Acetoacetyl-[acp]. Acetyl-[acyl-carrier protein] + Malonyl-[acyl-carrier protein] <=> Acetoacetyl-[acp] + CO2 + Acyl-carrier protein (R04355, EC 2.3.1.179, 2.3.1.41). Catalysed by 3-oxoacyl-[acyl-carrier-protein] synthase I: CAY53_03675; 3-oxoacyl-[acyl-carrier-protein] synthase II: CAY53_10340, CAY53_11725, CAY53_11730, CAY53_03965, CAY53_00340.
Step 2: Acetoacetyl-[acp] <=> (3R)-3-Hydroxybutanoyl-[acyl-carrier protein]. (3R)-3-Hydroxybutanoyl-[acyl-carrier protein] + NADP+ <=> Acetoacetyl-[acp] + NADPH + H+ (R04533, EC 1.1.1.100). Catalysed by 3-oxoacyl-[acyl-carrier protein] reductase: CAY53_10320, CAY53_11675, CAY53_00350, CAY53_00880.
Step 3: (3R)-3-Hydroxybutanoyl-[acyl-carrier protein] <=> But-2-enoyl-[acyl-carrier protein]. (3R)-3-Hydroxybutanoyl-[acyl-carrier protein] <=> But-2-enoyl-[acyl-carrier protein] + H2O (R04428, EC 4.2.1.59). Catalysed by 3-hydroxyacyl-[acyl-carrier-protein] dehydratase: CAY53_10315, CAY53_09150, CAY53_11710.
Step 4: But-2-enoyl-[acyl-carrier protein] <=> Butyryl-[acp]. Butyryl-[acp] + NAD+ <=> But-2-enoyl-[acyl-carrier protein] + NADH + H+ (R04429, EC 1.3.1.9). Catalysed by enoyl-[acyl-carrier protein] reductase I: CAY53_08345. Alternatively: Butyryl-[acp] + NADP+ <=> But-2-enoyl-[acyl-carrier protein] + NADPH + H+ (R04430, EC 1.3.1.10). Catalysed by enoyl-[acyl-carrier protein] reductase I: CAY53_08345.
Step 5: Butyryl-[acp] + Malonyl-[acyl-carrier protein] => 3-Oxohexanoyl-[acp]. Butyryl-[acp] + Malonyl-[acyl-carrier protein] <=> 3-Oxohexanoyl-[acp] + CO2 + Acyl-carrier protein (R04952, EC 2.3.1.179, 2.3.1.41). Catalysed by 3-oxoacyl-[acyl-carrier-protein] synthase I: CAY53_03675; 3-oxoacyl-[acyl-carrier-protein] synthase II: CAY53_10340, CAY53_11725, CAY53_11730, CAY53_03965, CAY53_00340.
Step 6: 3-Oxohexanoyl-[acp] <=> (3R)-3-Hydroxyhexanoyl-[acyl-carrier protein]. (3R)-3-Hydroxyhexanoyl-[acyl-carrier protein] + NADP+ <=> 3-Oxohexanoyl-[acp] + NADPH + H+ (R04953, EC 1.1.1.100). Catalysed by 3-oxoacyl-[acyl-carrier protein] reductase: CAY53_10320, CAY53_11675, CAY53_00350, CAY53_00880.
Step 7: (3R)-3-Hydroxyhexanoyl-[acyl-carrier protein] <=> trans-Hex-2-enoyl-[acp]. (3R)-3-Hydroxyhexanoyl-[acyl-carrier protein] <=> trans-Hex-2-enoyl-[acp] + H2O (R04954, EC 4.2.1.59). Catalysed by 3-hydroxyacyl-[acyl-carrier-protein] dehydratase: CAY53_10315, CAY53_09150, CAY53_11710.
Step 8: trans-Hex-2-enoyl-[acp] <=> Hexanoyl-[acp]. Hexanoyl-[acp] + NAD+ <=> trans-Hex-2-enoyl-[acp] + NADH + H+ (R04955, EC 1.3.1.9). Catalysed by enoyl-[acyl-carrier protein] reductase I: CAY53_08345. Alternatively: Hexanoyl-[acp] + NADP+ <=> trans-Hex-2-enoyl-[acp] + NADPH + H+ (R04956, EC 1.3.1.10). Catalysed by enoyl-[acyl-carrier protein] reductase I: CAY53_08345.
Step 9: Hexanoyl-[acp] + Malonyl-[acyl-carrier protein] => 3-Oxooctanoyl-[acp]. Hexanoyl-[acp] + Malonyl-[acyl-carrier protein] <=> 3-Oxooctanoyl-[acp] + CO2 + Acyl-carrier protein (R04957, EC 2.3.1.179, 2.3.1.41). Catalysed by 3-oxoacyl-[acyl-carrier-protein] synthase I: CAY53_03675; 3-oxoacyl-[acyl-carrier-protein] synthase II: CAY53_10340, CAY53_11725, CAY53_11730, CAY53_03965, CAY53_00340.
Step 10: 3-Oxooctanoyl-[acp] <=> (3R)-3-Hydroxyoctanoyl-[acyl-carrier protein]. (3R)-3-Hydroxyoctanoyl-[acyl-carrier protein] + NADP+ <=> 3-Oxooctanoyl-[acp] + NADPH + H+ (R04536, EC 1.1.1.100). Catalysed by 3-oxoacyl-[acyl-carrier protein] reductase: CAY53_10320, CAY53_11675, CAY53_00350, CAY53_00880.
Step 11: (3R)-3-Hydroxyoctanoyl-[acyl-carrier protein] <=> trans-Oct-2-enoyl-[acp]. (3R)-3-Hydroxyoctanoyl-[acyl-carrier protein] <=> trans-Oct-2-enoyl-[acp] + H2O (R04537, EC 4.2.1.59). Catalysed by 3-hydroxyacyl-[acyl-carrier-protein] dehydratase: CAY53_10315, CAY53_09150, CAY53_11710.
Step 12: trans-Oct-2-enoyl-[acp] <=> Octanoyl-[acp]. Octanoyl-[acp] + NAD+ <=> trans-Oct-2-enoyl-[acp] + NADH + H+ (R04958, EC 1.3.1.9). Catalysed by enoyl-[acyl-carrier protein] reductase I: CAY53_08345. Alternatively: Octanoyl-[acp] + NADP+ <=> trans-Oct-2-enoyl-[acp] + NADPH + H+ (R04959, EC 1.3.1.10). Catalysed by enoyl-[acyl-carrier protein] reductase I: CAY53_08345.
Step 13: Octanoyl-[acp] + Malonyl-[acyl-carrier protein] => 3-Oxodecanoyl-[acp]. Octanoyl-[acp] + Malonyl-[acyl-carrier protein] <=> 3-Oxodecanoyl-[acp] + CO2 + Acyl-carrier protein (R04960, EC 2.3.1.179, 2.3.1.41). Catalysed by 3-oxoacyl-[acyl-carrier-protein] synthase I: CAY53_03675; 3-oxoacyl-[acyl-carrier-protein] synthase II: CAY53_10340, CAY53_11725, CAY53_11730, CAY53_03965, CAY53_00340.
Step 14: 3-Oxodecanoyl-[acp] <=> (3R)-3-Hydroxydecanoyl-[acyl-carrier protein]. (3R)-3-Hydroxydecanoyl-[acyl-carrier protein] + NADP+ <=> 3-Oxodecanoyl-[acp] + NADPH (R04534, EC 1.1.1.100). Catalysed by 3-oxoacyl-[acyl-carrier protein] reductase: CAY53_10320, CAY53_11675, CAY53_00350, CAY53_00880.
Step 15: (3R)-3-Hydroxydecanoyl-[acyl-carrier protein] <=> trans-Dec-2-enoyl-[acp]. (3R)-3-Hydroxydecanoyl-[acyl-carrier protein] <=> trans-Dec-2-enoyl-[acp] + H2O (R04535, EC 4.2.1.59). Catalysed by 3-hydroxyacyl-[acyl-carrier-protein] dehydratase: CAY53_10315, CAY53_09150, CAY53_11710.
Step 16: trans-Dec-2-enoyl-[acp] <=> Decanoyl-[acp]. Decanoyl-[acp] + NAD+ <=> trans-Dec-2-enoyl-[acp] + NADH + H+ (R04961, EC 1.3.1.9). Catalysed by enoyl-[acyl-carrier protein] reductase I: CAY53_08345. Alternatively: Decanoyl-[acp] + NADP+ <=> trans-Dec-2-enoyl-[acp] + NADPH + H+ (R04962, EC 1.3.1.10). Catalysed by enoyl-[acyl-carrier protein] reductase I: CAY53_08345.
Step 17: Decanoyl-[acp] + Malonyl-[acyl-carrier protein] => 3-Oxododecanoyl-[acp]. Decanoyl-[acp] + Malonyl-[acyl-carrier protein] <=> 3-Oxododecanoyl-[acp] + CO2 + Acyl-carrier protein (R04963, EC 2.3.1.179, 2.3.1.41). Catalysed by 3-oxoacyl-[acyl-carrier-protein] synthase I: CAY53_03675; 3-oxoacyl-[acyl-carrier-protein] synthase II: CAY53_10340, CAY53_11725, CAY53_11730, CAY53_03965, CAY53_00340.
Step 18: 3-Oxododecanoyl-[acp] <=> (3R)-3-Hydroxydodecanoyl-[acyl-carrier protein]. (3R)-3-Hydroxydodecanoyl-[acyl-carrier protein] + NADP+ <=> 3-Oxododecanoyl-[acp] + NADPH + H+ (R04964, EC 1.1.1.100). Catalysed by 3-oxoacyl-[acyl-carrier protein] reductase: CAY53_10320, CAY53_11675, CAY53_00350, CAY53_00880.
Step 19: (3R)-3-Hydroxydodecanoyl-[acyl-carrier protein] <=> trans-Dodec-2-enoyl-[acp]. (3R)-3-Hydroxydodecanoyl-[acyl-carrier protein] <=> trans-Dodec-2-enoyl-[acp] + H2O (R04965, EC 4.2.1.59). Catalysed by 3-hydroxyacyl-[acyl-carrier-protein] dehydratase: CAY53_10315, CAY53_09150, CAY53_11710.
Step 20: trans-Dodec-2-enoyl-[acp] <=> Dodecanoyl-[acyl-carrier protein]. Dodecanoyl-[acyl-carrier protein] + NAD+ <=> trans-Dodec-2-enoyl-[acp] + NADH + H+ (R04724, EC 1.3.1.9). Catalysed by enoyl-[acyl-carrier protein] reductase I: CAY53_08345. Alternatively: Dodecanoyl-[acyl-carrier protein] + NADP+ <=> trans-Dodec-2-enoyl-[acp] + NADPH + H+ (R04725, EC 1.3.1.10). Catalysed by enoyl-[acyl-carrier protein] reductase I: CAY53_08345.
Step 21: Dodecanoyl-[acyl-carrier protein] + Malonyl-[acyl-carrier protein] => 3-Oxotetradecanoyl-[acp]. Dodecanoyl-[acyl-carrier protein] + Malonyl-[acyl-carrier protein] <=> 3-Oxotetradecanoyl-[acp] + CO2 + Acyl-carrier protein (R04726, EC 2.3.1.179, 2.3.1.41). Catalysed by 3-oxoacyl-[acyl-carrier-protein] synthase I: CAY53_03675; 3-oxoacyl-[acyl-carrier-protein] synthase II: CAY53_10340, CAY53_11725, CAY53_11730, CAY53_03965, CAY53_00340.
Step 22: 3-Oxotetradecanoyl-[acp] <=> (3R)-3-Hydroxytetradecanoyl-[acyl-carrier protein]. (3R)-3-Hydroxytetradecanoyl-[acyl-carrier protein] + NADP+ <=> 3-Oxotetradecanoyl-[acp] + NADPH + H+ (R04566, EC 1.1.1.100). Catalysed by 3-oxoacyl-[acyl-carrier protein] reductase: CAY53_10320, CAY53_11675, CAY53_00350, CAY53_00880.
Step 23: (3R)-3-Hydroxytetradecanoyl-[acyl-carrier protein] <=> trans-Tetradec-2-enoyl-[acp]. (3R)-3-Hydroxytetradecanoyl-[acyl-carrier protein] <=> trans-Tetradec-2-enoyl-[acp] + H2O (R04568, EC 4.2.1.59). Catalysed by 3-hydroxyacyl-[acyl-carrier-protein] dehydratase: CAY53_10315, CAY53_09150, CAY53_11710.
Step 24: trans-Tetradec-2-enoyl-[acp] <=> Tetradecanoyl-[acp]. Tetradecanoyl-[acp] + NAD+ <=> trans-Tetradec-2-enoyl-[acp] + NADH + H+ (R04966, EC 1.3.1.9). Catalysed by enoyl-[acyl-carrier protein] reductase I: CAY53_08345. Alternatively: Tetradecanoyl-[acp] + NADP+ <=> trans-Tetradec-2-enoyl-[acp] + NADPH + H+ (R04967, EC 1.3.1.10). Catalysed by enoyl-[acyl-carrier protein] reductase I: CAY53_08345.
Step 25: Tetradecanoyl-[acp] + Malonyl-[acyl-carrier protein] => 3-Oxohexadecanoyl-[acp]. Tetradecanoyl-[acp] + Malonyl-[acyl-carrier protein] <=> 3-Oxohexadecanoyl-[acp] + CO2 + Acyl-carrier protein (R04968, EC 2.3.1.179, 2.3.1.41). Catalysed by 3-oxoacyl-[acyl-carrier-protein] synthase I: CAY53_03675; 3-oxoacyl-[acyl-carrier-protein] synthase II: CAY53_10340, CAY53_11725, CAY53_11730, CAY53_03965, CAY53_00340.
Step 26: 3-Oxohexadecanoyl-[acp] <=> (3R)-3-Hydroxypalmitoyl-[acyl-carrier protein]. (3R)-3-Hydroxypalmitoyl-[acyl-carrier protein] + NADP+ <=> 3-Oxohexadecanoyl-[acp] + NADPH + H+ (R04543, EC 1.1.1.100). Catalysed by 3-oxoacyl-[acyl-carrier protein] reductase: CAY53_10320, CAY53_11675, CAY53_00350, CAY53_00880.
Step 27: (3R)-3-Hydroxypalmitoyl-[acyl-carrier protein] <=> trans-Hexadec-2-enoyl-[acp]. (3R)-3-Hydroxypalmitoyl-[acyl-carrier protein] <=> trans-Hexadec-2-enoyl-[acp] + H2O (R04544, EC 4.2.1.59). Catalysed by 3-hydroxyacyl-[acyl-carrier-protein] dehydratase: CAY53_10315, CAY53_09150, CAY53_11710.
Step 28: trans-Hexadec-2-enoyl-[acp] <=> Hexadecanoyl-[acp]. Hexadecanoyl-[acp] + NAD+ <=> trans-Hexadec-2-enoyl-[acp] + NADH + H+ (R04969, EC 1.3.1.9). Catalysed by enoyl-[acyl-carrier protein] reductase I: CAY53_08345. Alternatively: Hexadecanoyl-[acp] + NADP+ <=> trans-Hexadec-2-enoyl-[acp] + NADPH + H+ (R04970, EC 1.3.1.10). Catalysed by enoyl-[acyl-carrier protein] reductase I: CAY53_08345.

## Fatty acid biosynthesis, initiation (module M00082, partly present)
Step 1: Acetyl-CoA <=> Malonyl-CoA. Reaction R00742. No gene is listed for this step.
Step 2: Malonyl-CoA => Malonyl-[acyl-carrier protein]. Malonyl-CoA + Acyl-carrier protein <=> CoA + Malonyl-[acyl-carrier protein] (R01626, EC 2.3.1.39). Catalysed by [acyl-carrier-protein] S-malonyltransferase: CAY53_04685.
Step 3: From the substrate of step 1: Acetyl-CoA => Acetyl-[acyl-carrier protein]. Reaction R01624. No gene is listed for this step.
Step 4: Acetyl-[acyl-carrier protein] + Malonyl-[acyl-carrier protein] => Acetoacetyl-[acp]. Reaction R04355 (CAY53_03675, CAY53_10340, CAY53_11725, CAY53_11730, CAY53_03965, CAY53_00340), as in step 1 of module M00083.
Alternative to steps 3-4: Acetyl-CoA + Malonyl-[acyl-carrier protein] => Acetoacetyl-[acp]. Acetyl-CoA + Malonyl-[acyl-carrier protein] <=> Acetoacetyl-[acp] + CoA + CO2 (R10707, EC 2.3.1.180). Catalysed by 3-oxoacyl-[acyl-carrier-protein] synthase III: CAY53_00370.

## Further reactions
Hexadecanoic acid => Palmitoyl-CoA. ATP + Hexadecanoic acid + CoA <=> AMP + Palmitoyl-CoA + Diphosphate (R01280, EC 6.2.1.3). Catalysed by long-chain-fatty-acid---CoA ligase: CAY53_08140.
Acyl-[acyl-carrier protein] + Malonyl-[acyl-carrier protein] => 3-Oxoacyl-[acyl-carrier protein]. Acyl-[acyl-carrier protein] + Malonyl-[acyl-carrier protein] <=> 3-Oxoacyl-[acyl-carrier protein] + CO2 + Acyl-carrier protein (R02768, EC 2.3.1.179, 2.3.1.41). Catalysed by 3-oxoacyl-[acyl-carrier-protein] synthase I: CAY53_03675; 3-oxoacyl-[acyl-carrier-protein] synthase II: CAY53_10340, CAY53_11725, CAY53_11730, CAY53_03965, CAY53_00340.
3-Oxoacyl-[acyl-carrier protein] <=> (3R)-3-Hydroxyacyl-[acyl-carrier protein]. (3R)-3-Hydroxyacyl-[acyl-carrier protein] + NADP+ <=> 3-Oxoacyl-[acyl-carrier protein] + NADPH + H+ (R02767, EC 1.1.1.100). Catalysed by 3-oxoacyl-[acyl-carrier protein] reductase: CAY53_10320, CAY53_11675, CAY53_00350, CAY53_00880.
(3R)-3-Hydroxyacyl-[acyl-carrier protein] <=> trans-2,3-Dehydroacyl-[acyl-carrier protein]. (3R)-3-Hydroxyacyl-[acyl-carrier protein] <=> trans-2,3-Dehydroacyl-[acyl-carrier protein] + H2O (R10208, EC 4.2.1.59). Catalysed by 3-hydroxyacyl-[acyl-carrier-protein] dehydratase: CAY53_10315, CAY53_09150, CAY53_11710.
trans-2,3-Dehydroacyl-[acyl-carrier protein] <=> Acyl-[acyl-carrier protein]. Acyl-[acyl-carrier protein] + NAD+ <=> trans-2,3-Dehydroacyl-[acyl-carrier protein] + NADH + H+ (R01403, EC 1.3.1.9). Catalysed by enoyl-[acyl-carrier protein] reductase I: CAY53_08345.
trans-2,3-Dehydroacyl-[acyl-carrier protein] <=> Acyl-[acyl-carrier protein]. Acyl-[acyl-carrier protein] + NADP+ <=> trans-2,3-Dehydroacyl-[acyl-carrier protein] + NADPH + H+ (R01404, EC 1.3.1.10). Catalysed by enoyl-[acyl-carrier protein] reductase I: CAY53_08345.
Hexadecanoyl-[acp] + Malonyl-[acyl-carrier protein] => 3-Oxostearoyl-[acp]. Hexadecanoyl-[acp] + Malonyl-[acyl-carrier protein] <=> 3-Oxostearoyl-[acp] + Acyl-carrier protein + CO2 (R07762, EC 2.3.1.179, 2.3.1.41). Catalysed by 3-oxoacyl-[acyl-carrier-protein] synthase I: CAY53_03675; 3-oxoacyl-[acyl-carrier-protein] synthase II: CAY53_10340, CAY53_11725, CAY53_11730, CAY53_03965, CAY53_00340.
3-Oxostearoyl-[acp] <=> (3R)-3-Hydroxyoctadecanoyl-[acyl-carrier protein]. 3-Oxostearoyl-[acp] + NADPH + H+ <=> (3R)-3-Hydroxyoctadecanoyl-[acyl-carrier protein] + NADP+ (R07763, EC 1.1.1.100). Catalysed by 3-oxoacyl-[acyl-carrier protein] reductase: CAY53_10320, CAY53_11675, CAY53_00350, CAY53_00880.
(3R)-3-Hydroxyoctadecanoyl-[acyl-carrier protein] <=> (2E)-Octadecenoyl-[acp]. (3R)-3-Hydroxyoctadecanoyl-[acyl-carrier protein] <=> (2E)-Octadecenoyl-[acp] + H2O (R07764, EC 2.3.1.-, 4.2.1.-). Catalysed by 3-hydroxyacyl-[acyl-carrier-protein] dehydratase: CAY53_10315, CAY53_09150, CAY53_11710.
(2E)-Octadecenoyl-[acp] <=> Octadecanoyl-[acyl-carrier protein]. (2E)-Octadecenoyl-[acp] + NADH + H+ <=> Octadecanoyl-[acyl-carrier protein] + NAD+ (R07765, EC 1.3.1.9). Catalysed by enoyl-[acyl-carrier protein] reductase I: CAY53_08345.
Long-chain fatty acid => Long-chain acyl-CoA. ATP + Long-chain fatty acid + CoA <=> AMP + Diphosphate + Long-chain acyl-CoA (R00390, EC 6.2.1.3). Catalysed by long-chain-fatty-acid---CoA ligase: CAY53_08140.

## Other genes on the map
CAY53_11685: acyl carrier protein [K02078]
CAY53_03960: acyl carrier protein [K02078]
CAY53_00345: acyl carrier protein [K02078]

## Modules complete in this genome
beta-Oxidation, acyl-CoA synthesis (M00086)
Fatty acid biosynthesis, elongation (M00083)
